Toluene degradation (SMP0646348)

Organism: Bacteroides sp. 2_2_4
Category: Metabolite Pathway / Metabolic
Propagated by homology from SMP0246278

Description:
Toluene degradation allows bacteria to use toluene, a common environmental pollutant, as both a carbon and energy source. Toluene enters the bacterial cell by passive diffusion due to its hydrophobic nature. Once within the cell, toluene undergoes a variety of enzymatic reactions. The first step is for the Gamma-Subunit of benzylsuccinate synthase to convert it into benzylsuccinate. This intermediate is then converted to Benzylsuccinyl-CoA by subunit of Benzylsuccinate CoA-transferases. Subsequently, Benzylsuccinyl-CoA undergoes a series of enzymatic reactions to form Benzoylsuccinyl-CoA, and finally benzoyl-CoA, which enters the benzoate degradation pathway, providing the bacteria with energy and carbon for growth and survival.

Compounds and other labels in the diagram:
(Hydroxymethylphenyl)succinyl-CoA; Acyl-CoA; Benzoyl-CoA; Benzoylsuccinyl-CoA; Coenzyme A; E-Phenylitaconyl-CoA; electron-transfer flavoprotein; Fumaric acid; Hydrogen Ion; NAD; NADH; Protein; Reduced electron-transfer flavoprotein; Succinate; Succinyl-CoA; Toluene; Water